Heme biosynthesis in Agathobacter rectalis ATCC 33656

Genome GCF_000020605.1 (Clostridia); 6 of 14 orthologous groups present.

- GlnS, Glutamyl-tRNA synthetase (COG0008; EC 6.1.1.17): EUBREC_RS07155 (WP_012742446.1, 561 aa), EUBREC_RS08200 (WP_041254052.1, 484 aa)
  tRNA(Glu) + L-glutamate + ATP = L-glutamyl-tRNA(Glu) + AMP + diphosphate
- HemC, Porphobilinogen deaminase (COG0181; EC 2.5.1.61): EUBREC_RS04020 (WP_012741775.1, 338 aa)
  4 porphobilinogen + H2O = hydroxymethylbilane + 4 NH4(+)
- HemD, Uroporphyrinogen-III synthase (COG1587; EC 4.2.1.75): EUBREC_RS04025 (WP_012741776.1, 521 aa)
  hydroxymethylbilane = uroporphyrinogen III + H2O
- HemN, Coproporphyrinogen III oxidase, SAM-dependent (COG0635; EC 1.3.98.3): EUBREC_RS07250 (WP_012742464.1, 397 aa), EUBREC_RS13165 (WP_012743685.1, 530 aa)
  coproporphyrinogen III + 2 S-adenosyl-L-methionine = protoporphyrinogen IX + 2 5'-deoxyadenosine + 2 L-methionine + 2 CO2
- FldA, Protoporphyrinogen IX dehydrogenase (menaquionone) (COG0716; EC 1.3.5.3): EUBREC_RS13695 (WP_015515974.1, 166 aa), EUBREC_RS15235 (WP_012744144.1, 151 aa), EUBREC_RS15475 (WP_012744201.1, 156 aa)
  protoporphyrinogen IX + 3 a quinone = protoporphyrin IX + 3 a quinol
- CysG2, Siroheme synthase (precorrin-2 oxidase/ferrochelatase domain) (COG1648; EC 1.3.1.76): EUBREC_RS04015 (WP_012741774.1, 232 aa)
  precorrin-2 + NAD(+) = sirohydrochlorin + NADH + 2 H(+)
Not found in this genome: HemA (COG0373), HemL (COG0001), HemB (COG0113), HemE (COG0407), HemF (COG0408), HemY (COG1232), HemJ (COG1981), HemH (COG0276)
